Clusters of the STRING functional association network
Organism: Histophilus somni 2336
Each line gives the genes, then the name.

rpsF, era, rpsB, rpsI, rpsG, rpsE -> Small ribosomal subunit, and K Homology domain, type 2
dolP, HSM_RS06250, HSM_RS06255, lpoA, rsmI, HSM_RS06270 -> Mixed, incl. Palmitate, and GmhA/DiaA
HSM_RS02925, HSM_RS02930, HSM_RS02935, HSM_RS07305, HSM_RS07315, prmC, HSM_RS07325, prfA, HSM_RS07335, HSM_RS07340, HSM_RS07345, HSM_RS07350 -> Mixed, incl. Glyoxylate and dicarboxylate metabolism, and RF-1 domain
HSM_RS07315, prmC, HSM_RS07325, prfA, HSM_RS07335 -> Mixed, incl. RF-1 domain, and Methyltransferase HemK-like
gloB, HSM_RS07995, HSM_RS08000, HSM_RS08015, HSM_RS08020, HSM_RS08025, gloA -> Mixed, incl. Metallo-beta-lactamase superfamily, and Nickel
crp, HSM_RS00025, slmA, radC, HSM_RS00075, ubiC, rlmB -> Mixed, incl. Crp-type HTH domain, and rRNA 2-O-methylation
ubiA, hemG, hemE, hemN, ubiD, hemL, HSM_RS05640, ubiH, pepP, HSM_RS05655, zapA, HSM_RS05665, hemA, ubiX, hemH, HSM_RS08100, ubiG, ubiE, HSM_RS08530, ubiB, hemB, hemC, hemW, HSM_RS10370 -> Tetrapyrrole metabolic process, and Ubiquinone metabolic process
ubiA, ubiD, HSM_RS05640, ubiH, pepP, HSM_RS05655, zapA, HSM_RS05665, ubiX, HSM_RS08100, ubiG, ubiE, HSM_RS08530, ubiB -> Ubiquinone metabolic process, and Flavoprotein
HSM_RS05640, ubiH, HSM_RS08100, ubiG, ubiE, HSM_RS08530, ubiB -> Ubiquinone metabolic process
hemG, hemE, hemN, hemL, hemA, hemH, hemB, hemC -> Heme biosynthetic process
yccS, mgsA, HSM_RS04900, fadD, HSM_RS06550, sohB, HSM_RS06830, HSM_RS06835, HSM_RS06840, HSM_RS06845, queF, HSM_RS06860, HSM_RS06865, truC, HSM_RS10625, cspD, HSM_RS07125, sppA, HSM_RS07140, HSM_RS08040, HSM_RS08520 -> Mostly uncharacterized, incl. Peptidase S49, and Queuosine metabolic process
yccS, mgsA, HSM_RS04900, HSM_RS06550, queF, HSM_RS06860, HSM_RS06865, truC, HSM_RS10625, cspD, HSM_RS07125, HSM_RS08520 -> Mixed, incl. Queuosine metabolic process, and Glutaredoxin
queF, HSM_RS06860, HSM_RS06865, truC, HSM_RS10625 -> Mixed, incl. GTP cyclohydrolase I, C-terminal/NADPH-dependent 7-cyano-7-deazaguanine reductase, and Pseudouridine synthase, RluA-like, conserved site
yccS, mgsA, HSM_RS04900, HSM_RS07125, HSM_RS08520 -> Mixed, incl. Glutaredoxin, and MGS-like domain
fadD, sohB, sppA, HSM_RS07140, HSM_RS08040 -> Peptidase S49, and Nitroreductase
HSM_RS00565, trmJ, iscR, iscS, iscU, iscA, hscB, hscA, fdx, mobA, HSM_RS01010, HSM_RS01015, mog, glnB, ygfZ, HSM_RS01665, djlA, dusC, HSM_RS01745, modA, modB, glnE, HSM_RS01765, mobB, tusA, nfuA, tcdA, mltA, HSM_RS05205, glnD, ttcA, thiI, moeA, moeB, HSM_RS07180, yfaE, nhaA, HSM_RS07400, HSM_RS07405, HSM_RS07410, HSM_RS07415, moaE, moaD, moaC, moaA, cysB, grxD, miaB, HSM_RS09255, tusC, tusD, HSM_RS09270, HSM_RS09275, slyX, mnmA, HSM_RS09515, cyaY, HSM_RS09865, HSM_RS09870, dusA -> Mixed, incl. Sulfur relay system, and Iron-sulfur cluster assembly
HSM_RS00565, trmJ, iscR, iscS, iscU, iscA, hscB, hscA, fdx, HSM_RS01010, HSM_RS01015, ygfZ, HSM_RS01665, djlA, dusC, tusA, nfuA, tcdA, mltA, ttcA, thiI, HSM_RS07180, yfaE, nhaA, HSM_RS07400, HSM_RS07405, HSM_RS07410, HSM_RS07415, cysB, grxD, miaB, HSM_RS09255, tusC, tusD, HSM_RS09270, HSM_RS09275, slyX, mnmA, HSM_RS09515, cyaY, dusA -> Mixed, incl. Sulfur relay system, and Iron-sulfur cluster assembly
trmJ, iscR, iscS, iscU, iscA, hscB, hscA, fdx, HSM_RS01010, HSM_RS01015, ygfZ, HSM_RS01665, djlA, dusC, tusA, nfuA, ttcA, thiI, HSM_RS07180, yfaE, cysB, grxD, miaB, HSM_RS09255, tusC, tusD, HSM_RS09270, HSM_RS09275, slyX, mnmA, HSM_RS09515, cyaY, dusA -> Mixed, incl. Sulfur relay system, and Iron-sulfur cluster assembly
trmJ, iscR, iscS, iscU, iscA, hscB, hscA, fdx, HSM_RS01015, ygfZ, HSM_RS01665, djlA, dusC, nfuA, HSM_RS07180, yfaE, cysB, grxD, HSM_RS09515, cyaY, dusA -> Mixed, incl. Iron-sulfur cluster assembly, and Dihydrouridine synthase (Dus)
trmJ, iscR, iscS, iscU, iscA, hscB, hscA, fdx, nfuA, yfaE, cysB, grxD, HSM_RS09515, cyaY, dusA -> Iron-sulfur cluster assembly, and 2Fe-2S iron-sulfur cluster binding domain
iscS, iscU, iscA, hscB, hscA, fdx, nfuA, cyaY -> Iron-sulfur cluster assembly
HSM_RS01015, ygfZ, HSM_RS01665, djlA, dusC, HSM_RS07180 -> Mixed, incl. Dihydrouridine synthase (Dus), and DnaJ domain
HSM_RS01010, tusA, ttcA, thiI, miaB, HSM_RS09255, tusC, tusD, HSM_RS09270, HSM_RS09275, slyX, mnmA -> Sulfur relay system, and TRAM domain
HSM_RS01010, tusA, ttcA, thiI, miaB, mnmA -> tRNA thio-modification, and TRAM domain
HSM_RS09255, tusC, tusD, HSM_RS09270, HSM_RS09275 -> DsrEFH-like, and Peptidyl-prolyl cis-trans isomerase, FKBP-type, N-terminal
nhaA, HSM_RS07400, HSM_RS07405, HSM_RS07410, HSM_RS07415 -> Mixed, incl. Cysteine desulfurase, and Purine nucleoside triphosphate catabolic process
mobA, mog, glnB, HSM_RS01745, modA, modB, glnE, HSM_RS01765, mobB, HSM_RS05205, glnD, moeA, moeB, moaE, moaD, moaC, moaA, HSM_RS09865 -> Prosthetic group metabolic process, and Molybdate ion transport
mog, moeA, moaE, moaD, moaC, moaA -> Prosthetic group metabolic process
glnB, HSM_RS01745, modA, modB, glnE, HSM_RS01765, HSM_RS05205, glnD -> Mixed, incl. Molybdate ion transport, and GlnD PII-uridylyltransferase
HSM_RS00735, cmoB, putP, rng, tldD, HSM_RS00765, pmbA, slyD, trmL, HSM_RS01960, sprT, rppH, HSM_RS01985, lgt, tadA, cmoA -> Mixed, incl. tRNA wobble base modification, and PmbA/TldA metallopeptidase domain 1
HSM_RS00735, cmoB, putP, rng, cmoA -> tRNA wobble uridine modification, and Ribonuclease E/G
HSM_RS01960, sprT, rppH, HSM_RS01985, lgt, tadA -> Mixed, incl. NUDIX hydrolase, and MafB19-like deaminase
gpsA, HSM_RS00120, HSM_RS00270, HSM_RS00285, HSM_RS00290, HSM_RS00755, plsY, HSM_RS02685, HSM_RS11095, HSM_RS02810, plsB, pepE, dcuC, rsgA, pgsA, HSM_RS05770, rfbB, HSM_RS05780, HSM_RS05785, HSM_RS05790, HSM_RS05795, HSM_RS06435, HSM_RS06565, tnaA, HSM_RS06700, erpA, nusB, thiL, HSM_RS06735, HSM_RS06740, HSM_RS06755, HSM_RS07505, HSM_RS07820, ydiJ, glpC, glpB, glpA, glpT, glpQ, HSM_RS09135, HSM_RS10245 -> Mixed, incl. Glycerophospholipid metabolism, and Organic anion transmembrane transporter activity
gpsA, HSM_RS00755, plsY, plsB, rsgA, pgsA, HSM_RS05770, rfbB, HSM_RS05780, HSM_RS05785, HSM_RS05790, HSM_RS05795, HSM_RS06435, HSM_RS06565, tnaA, HSM_RS06700, erpA, nusB, thiL, HSM_RS06735, HSM_RS06740, HSM_RS06755, HSM_RS07505, HSM_RS07820, ydiJ, glpC, glpB, glpA, glpT, glpQ, HSM_RS09135, HSM_RS10245 -> Mixed, incl. Glycerophospholipid metabolism, and LUD domain
gpsA, HSM_RS00755, plsY, plsB, HSM_RS05770, rfbB, HSM_RS05780, HSM_RS05785, HSM_RS05790, HSM_RS05795, HSM_RS06435, HSM_RS06565, tnaA, HSM_RS07505, ydiJ, glpC, glpB, glpA, glpT, glpQ, HSM_RS09135, HSM_RS10245 -> Mixed, incl. Glycerophospholipid metabolism, and LUD domain
gpsA, plsY, plsB, HSM_RS06435, HSM_RS07505, glpC, glpB, glpA, glpT, glpQ, HSM_RS09135, HSM_RS10245 -> Glycerophospholipid metabolism
gpsA, plsY, glpC, glpB, glpA -> Alditol phosphate metabolic process, and Cysteine-rich domain
HSM_RS05780, HSM_RS05785, HSM_RS05790, HSM_RS05795, ydiJ -> LUD domain, and Cysteine-rich domain
rsgA, pgsA, HSM_RS06700, erpA, nusB, thiL, HSM_RS06735, HSM_RS06740, HSM_RS06755, HSM_RS07820 -> Mixed, incl. Phosphatidylglycerophosphatase activity, and Thiamine metabolism
rsgA, nusB, thiL, HSM_RS06740, HSM_RS06755 -> Thiamine metabolism, and NusB family
